1-deoxy-D-xylulose 5-phosphate biosynthesis in Acidisphaera rubrifaciens HS-AP3

Class: Metabolic intermediate biosynthesis. Proteins placed by automatic annotation (unreviewed entries).

Sub-pathway: 1-deoxy-D-xylulose 5-phosphate from D-glyceraldehyde 3-phosphate and pyruvate
Step 1 of 1: 1-deoxy-D-xylulose-5-phosphate synthase (EC 2.2.1.7). Genes: dxs (Asru_0082_02, A0A0D6P3Q7)
  D-glyceraldehyde 3-phosphate + pyruvate + H(+) = 1-deoxy-D-xylulose 5-phosphate + CO2 [RHEA:12605]
